Vitamin B6 metabolism in Collinsella aerofaciens ERR2230122
Subsystem of AGORA2 Collinsella aerofaciens ERR2230122, a genome-scale metabolic model of Collinsella aerofaciens ERR2230122, version 2.01. It holds 7 reactions and 6 genes.

- D-Erythrose 4-phosphate + Water + Nicotinamide adenine dinucleotide <=> 4-Phospho-D-erythronate + 2 proton + Nicotinamide adenine dinucleotide - reduced in the cytosol. Erythrose 4-phosphate dehydrogenase (EC 1.2.1.72), encoded by ERR2230122.contigs.RAST.CDS.601.
- Glyceraldehyde 3-phosphate + L-glutamine + D-ribulose 5-phosphate(2-) => L-glutamate + 3 Water + proton + hydrogenphosphate + Pyridoxal 5-phosphate in the cytosol. Pyridoxine biosynthesis glutamine amidotransferase (EC 2.4.2.-), encoded by ERR2230122.contigs.RAST.CDS.482 or ERR2230122.contigs.RAST.CDS.481.
- L-glutamate + 2-Oxo-3-hydroxy-4-phosphobutanoate <=> 2-Oxoglutarate + O-Phospho-4-hydroxy-L-threonine in the cytosol. O-Phospho-4-hydroxy-L-threonine:2-oxoglutarate aminotransferase (EC 2.6.1.52), encoded by ERR2230122.contigs.RAST.CDS.140.
- Water + O-Phospho-4-hydroxy-L-threonine => 4-Hydroxy-L-threonine + hydrogenphosphate in the cytosol. 4-Hydroxy-L-threonine synthase (EC 4.2.3.1), encoded by ERR2230122.contigs.RAST.CDS.1308.
- ATP + Pyridoxamine => ADP + proton + Pyridoxamine 5-phosphate in the cytosol. Pyridoxamine Kinase (EC 2.7.1.35), encoded by ERR2230122.contigs.RAST.CDS.1044.
- ATP + Pyridoxal => ADP + proton + Pyridoxal 5-phosphate in the cytosol. Pyridoxal Kinase (EC 2.7.1.35), encoded by ERR2230122.contigs.RAST.CDS.1044.
- ATP + Pyridoxine => ADP + proton + Pyridoxine 5-phosphate in the cytosol. Pyridoxine Kinase (EC 2.7.1.35), encoded by ERR2230122.contigs.RAST.CDS.1044.